Organism: Oryza sativa ssp. japonica
Source: MapMan bin assignment (PLAZA 5.0)

Genes assigned to this bin (1):
- LOC4347213 (PHD finger protein PERSISTENT TAPETAL CELL 1-like)

MapMan bin: Cell wall organisation > sporopollenin > biosynthesis > transcriptional regulator (MS1)
Identifier: 21.8.1.1
Parent bin: Cell wall organisation > sporopollenin > biosynthesis
